A KEGG organism pathway
Organism: Methylacidiphilum caldifontis (Prokaryotes > Bacteria > Verrucomicrobiota > Methylacidiphilum)
The steps and any description are KEGG's general ones. This genome's genes are matched to them by orthology.

Reaction sequence 1
(1) Acetyl-[acyl-carrier protein] + Malonyl-[acyl-carrier protein] => Acetoacetyl-[acp]. Acetyl-[acyl-carrier protein] + Malonyl-[acyl-carrier protein] <=> Acetoacetyl-[acp] + CO2 + Acyl-carrier protein (R04355, EC 2.3.1.179). Catalysed by 3-oxoacyl-[acyl-carrier-protein] synthase II: fabF (IT6_08150).
(2) Acetoacetyl-[acp] <=> (3R)-3-Hydroxybutanoyl-[acyl-carrier protein]. (3R)-3-Hydroxybutanoyl-[acyl-carrier protein] + NADP+ <=> Acetoacetyl-[acp] + NADPH + H+ (R04533, EC 1.1.1.100). Catalysed by 3-oxoacyl-[acyl-carrier protein] reductase: fabG (IT6_08160), IT6_03015.
(3) (3R)-3-Hydroxybutanoyl-[acyl-carrier protein] <=> But-2-enoyl-[acyl-carrier protein]. (3R)-3-Hydroxybutanoyl-[acyl-carrier protein] <=> But-2-enoyl-[acyl-carrier protein] + H2O (R04428, EC 4.2.1.59). Catalysed by UDP-3-O-[3-hydroxymyristoyl] N-acetylglucosamine deacetylase / 3-hydroxyacyl-[acyl-carrier-protein] dehydratase: IT6_05215.
(4) But-2-enoyl-[acyl-carrier protein] <=> Butyryl-[acp]. Butyryl-[acp] + NAD+ <=> But-2-enoyl-[acyl-carrier protein] + NADH + H+ (R04429, EC 1.3.1.9). Catalysed by enoyl-[acyl-carrier protein] reductase I: IT6_09195. Alternatively: Butyryl-[acp] + NADP+ <=> But-2-enoyl-[acyl-carrier protein] + NADPH + H+ (R04430, EC 1.3.1.10). Catalysed by enoyl-[acyl-carrier protein] reductase I: IT6_09195.
(5) Butyryl-[acp] + Malonyl-[acyl-carrier protein] => 3-Oxohexanoyl-[acp]. Butyryl-[acp] + Malonyl-[acyl-carrier protein] <=> 3-Oxohexanoyl-[acp] + CO2 + Acyl-carrier protein (R04952, EC 2.3.1.179). Catalysed by 3-oxoacyl-[acyl-carrier-protein] synthase II: fabF.
(6) 3-Oxohexanoyl-[acp] <=> (3R)-3-Hydroxyhexanoyl-[acyl-carrier protein]. (3R)-3-Hydroxyhexanoyl-[acyl-carrier protein] + NADP+ <=> 3-Oxohexanoyl-[acp] + NADPH + H+ (R04953, EC 1.1.1.100). Catalysed by 3-oxoacyl-[acyl-carrier protein] reductase: fabG, IT6_03015.
(7) (3R)-3-Hydroxyhexanoyl-[acyl-carrier protein] <=> trans-Hex-2-enoyl-[acp]. (3R)-3-Hydroxyhexanoyl-[acyl-carrier protein] <=> trans-Hex-2-enoyl-[acp] + H2O (R04954, EC 4.2.1.59). Catalysed by UDP-3-O-[3-hydroxymyristoyl] N-acetylglucosamine deacetylase / 3-hydroxyacyl-[acyl-carrier-protein] dehydratase: IT6_05215.
(8) trans-Hex-2-enoyl-[acp] <=> Hexanoyl-[acp]. Hexanoyl-[acp] + NAD+ <=> trans-Hex-2-enoyl-[acp] + NADH + H+ (R04955, EC 1.3.1.9). Catalysed by enoyl-[acyl-carrier protein] reductase I: IT6_09195. Alternatively: Hexanoyl-[acp] + NADP+ <=> trans-Hex-2-enoyl-[acp] + NADPH + H+ (R04956, EC 1.3.1.10). Catalysed by enoyl-[acyl-carrier protein] reductase I: IT6_09195.
(9) Hexanoyl-[acp] + Malonyl-[acyl-carrier protein] => 3-Oxooctanoyl-[acp]. Hexanoyl-[acp] + Malonyl-[acyl-carrier protein] <=> 3-Oxooctanoyl-[acp] + CO2 + Acyl-carrier protein (R04957, EC 2.3.1.179). Catalysed by 3-oxoacyl-[acyl-carrier-protein] synthase II: fabF.
(10) 3-Oxooctanoyl-[acp] <=> (3R)-3-Hydroxyoctanoyl-[acyl-carrier protein]. (3R)-3-Hydroxyoctanoyl-[acyl-carrier protein] + NADP+ <=> 3-Oxooctanoyl-[acp] + NADPH + H+ (R04536, EC 1.1.1.100). Catalysed by 3-oxoacyl-[acyl-carrier protein] reductase: fabG, IT6_03015.
(11) (3R)-3-Hydroxyoctanoyl-[acyl-carrier protein] <=> trans-Oct-2-enoyl-[acp]. (3R)-3-Hydroxyoctanoyl-[acyl-carrier protein] <=> trans-Oct-2-enoyl-[acp] + H2O (R04537, EC 4.2.1.59). Catalysed by UDP-3-O-[3-hydroxymyristoyl] N-acetylglucosamine deacetylase / 3-hydroxyacyl-[acyl-carrier-protein] dehydratase: IT6_05215.
(12) trans-Oct-2-enoyl-[acp] <=> Octanoyl-[acp]. Octanoyl-[acp] + NAD+ <=> trans-Oct-2-enoyl-[acp] + NADH + H+ (R04958, EC 1.3.1.9). Catalysed by enoyl-[acyl-carrier protein] reductase I: IT6_09195. Alternatively: Octanoyl-[acp] + NADP+ <=> trans-Oct-2-enoyl-[acp] + NADPH + H+ (R04959, EC 1.3.1.10). Catalysed by enoyl-[acyl-carrier protein] reductase I: IT6_09195.
(13) Octanoyl-[acp] + Malonyl-[acyl-carrier protein] => 3-Oxodecanoyl-[acp]. Octanoyl-[acp] + Malonyl-[acyl-carrier protein] <=> 3-Oxodecanoyl-[acp] + CO2 + Acyl-carrier protein (R04960, EC 2.3.1.179). Catalysed by 3-oxoacyl-[acyl-carrier-protein] synthase II: fabF.
(14) 3-Oxodecanoyl-[acp] <=> (3R)-3-Hydroxydecanoyl-[acyl-carrier protein]. (3R)-3-Hydroxydecanoyl-[acyl-carrier protein] + NADP+ <=> 3-Oxodecanoyl-[acp] + NADPH (R04534, EC 1.1.1.100). Catalysed by 3-oxoacyl-[acyl-carrier protein] reductase: fabG, IT6_03015.
(15) (3R)-3-Hydroxydecanoyl-[acyl-carrier protein] <=> trans-Dec-2-enoyl-[acp]. (3R)-3-Hydroxydecanoyl-[acyl-carrier protein] <=> trans-Dec-2-enoyl-[acp] + H2O (R04535, EC 4.2.1.59). Catalysed by UDP-3-O-[3-hydroxymyristoyl] N-acetylglucosamine deacetylase / 3-hydroxyacyl-[acyl-carrier-protein] dehydratase: IT6_05215.
(16) trans-Dec-2-enoyl-[acp] <=> Decanoyl-[acp]. Decanoyl-[acp] + NAD+ <=> trans-Dec-2-enoyl-[acp] + NADH + H+ (R04961, EC 1.3.1.9). Catalysed by enoyl-[acyl-carrier protein] reductase I: IT6_09195. Alternatively: Decanoyl-[acp] + NADP+ <=> trans-Dec-2-enoyl-[acp] + NADPH + H+ (R04962, EC 1.3.1.10). Catalysed by enoyl-[acyl-carrier protein] reductase I: IT6_09195.
(17) Decanoyl-[acp] + Malonyl-[acyl-carrier protein] => 3-Oxododecanoyl-[acp]. Decanoyl-[acp] + Malonyl-[acyl-carrier protein] <=> 3-Oxododecanoyl-[acp] + CO2 + Acyl-carrier protein (R04963, EC 2.3.1.179). Catalysed by 3-oxoacyl-[acyl-carrier-protein] synthase II: fabF.
(18) 3-Oxododecanoyl-[acp] <=> (3R)-3-Hydroxydodecanoyl-[acyl-carrier protein]. (3R)-3-Hydroxydodecanoyl-[acyl-carrier protein] + NADP+ <=> 3-Oxododecanoyl-[acp] + NADPH + H+ (R04964, EC 1.1.1.100). Catalysed by 3-oxoacyl-[acyl-carrier protein] reductase: fabG, IT6_03015.
(19) (3R)-3-Hydroxydodecanoyl-[acyl-carrier protein] <=> trans-Dodec-2-enoyl-[acp]. (3R)-3-Hydroxydodecanoyl-[acyl-carrier protein] <=> trans-Dodec-2-enoyl-[acp] + H2O (R04965, EC 4.2.1.59). Catalysed by UDP-3-O-[3-hydroxymyristoyl] N-acetylglucosamine deacetylase / 3-hydroxyacyl-[acyl-carrier-protein] dehydratase: IT6_05215.
(20) trans-Dodec-2-enoyl-[acp] <=> Dodecanoyl-[acyl-carrier protein]. Dodecanoyl-[acyl-carrier protein] + NAD+ <=> trans-Dodec-2-enoyl-[acp] + NADH + H+ (R04724, EC 1.3.1.9). Catalysed by enoyl-[acyl-carrier protein] reductase I: IT6_09195. Alternatively: Dodecanoyl-[acyl-carrier protein] + NADP+ <=> trans-Dodec-2-enoyl-[acp] + NADPH + H+ (R04725, EC 1.3.1.10). Catalysed by enoyl-[acyl-carrier protein] reductase I: IT6_09195.
(21) Dodecanoyl-[acyl-carrier protein] + Malonyl-[acyl-carrier protein] => 3-Oxotetradecanoyl-[acp]. Dodecanoyl-[acyl-carrier protein] + Malonyl-[acyl-carrier protein] <=> 3-Oxotetradecanoyl-[acp] + CO2 + Acyl-carrier protein (R04726, EC 2.3.1.179). Catalysed by 3-oxoacyl-[acyl-carrier-protein] synthase II: fabF.
(22) 3-Oxotetradecanoyl-[acp] <=> (3R)-3-Hydroxytetradecanoyl-[acyl-carrier protein]. (3R)-3-Hydroxytetradecanoyl-[acyl-carrier protein] + NADP+ <=> 3-Oxotetradecanoyl-[acp] + NADPH + H+ (R04566, EC 1.1.1.100). Catalysed by 3-oxoacyl-[acyl-carrier protein] reductase: fabG, IT6_03015.
(23) (3R)-3-Hydroxytetradecanoyl-[acyl-carrier protein] <=> trans-Tetradec-2-enoyl-[acp]. (3R)-3-Hydroxytetradecanoyl-[acyl-carrier protein] <=> trans-Tetradec-2-enoyl-[acp] + H2O (R04568, EC 4.2.1.59). Catalysed by UDP-3-O-[3-hydroxymyristoyl] N-acetylglucosamine deacetylase / 3-hydroxyacyl-[acyl-carrier-protein] dehydratase: IT6_05215.
(24) trans-Tetradec-2-enoyl-[acp] <=> Tetradecanoyl-[acp]. Tetradecanoyl-[acp] + NAD+ <=> trans-Tetradec-2-enoyl-[acp] + NADH + H+ (R04966, EC 1.3.1.9). Catalysed by enoyl-[acyl-carrier protein] reductase I: IT6_09195. Alternatively: Tetradecanoyl-[acp] + NADP+ <=> trans-Tetradec-2-enoyl-[acp] + NADPH + H+ (R04967, EC 1.3.1.10). Catalysed by enoyl-[acyl-carrier protein] reductase I: IT6_09195.
(25) Tetradecanoyl-[acp] + Malonyl-[acyl-carrier protein] => 3-Oxohexadecanoyl-[acp]. Tetradecanoyl-[acp] + Malonyl-[acyl-carrier protein] <=> 3-Oxohexadecanoyl-[acp] + CO2 + Acyl-carrier protein (R04968, EC 2.3.1.179). Catalysed by 3-oxoacyl-[acyl-carrier-protein] synthase II: fabF.
(26) 3-Oxohexadecanoyl-[acp] <=> (3R)-3-Hydroxypalmitoyl-[acyl-carrier protein]. (3R)-3-Hydroxypalmitoyl-[acyl-carrier protein] + NADP+ <=> 3-Oxohexadecanoyl-[acp] + NADPH + H+ (R04543, EC 1.1.1.100). Catalysed by 3-oxoacyl-[acyl-carrier protein] reductase: fabG, IT6_03015.
(27) (3R)-3-Hydroxypalmitoyl-[acyl-carrier protein] <=> trans-Hexadec-2-enoyl-[acp]. (3R)-3-Hydroxypalmitoyl-[acyl-carrier protein] <=> trans-Hexadec-2-enoyl-[acp] + H2O (R04544, EC 4.2.1.59). Catalysed by UDP-3-O-[3-hydroxymyristoyl] N-acetylglucosamine deacetylase / 3-hydroxyacyl-[acyl-carrier-protein] dehydratase: IT6_05215.
(28) trans-Hexadec-2-enoyl-[acp] <=> Hexadecanoyl-[acp]. Hexadecanoyl-[acp] + NAD+ <=> trans-Hexadec-2-enoyl-[acp] + NADH + H+ (R04969, EC 1.3.1.9). Catalysed by enoyl-[acyl-carrier protein] reductase I: IT6_09195. Alternatively: Hexadecanoyl-[acp] + NADP+ <=> trans-Hexadec-2-enoyl-[acp] + NADPH + H+ (R04970, EC 1.3.1.10). Catalysed by enoyl-[acyl-carrier protein] reductase I: IT6_09195.

Reaction sequence 2 (genes listed for only part of it)
(1) Acetyl-CoA <=> Malonyl-CoA. ATP + Acetyl-CoA + HCO3- <=> ADP + Orthophosphate + Malonyl-CoA (R00742, EC 6.4.1.2). Catalysed by acetyl-CoA carboxylase, biotin carboxylase subunit: accC (IT6_07890); acetyl-CoA carboxylase carboxyl transferase subunit alpha: IT6_09110; acetyl-CoA carboxylase carboxyl transferase subunit beta: IT6_09095; acetyl-CoA carboxylase biotin carboxyl carrier protein: accB (IT6_09165).
(2) Malonyl-CoA => Malonyl-[acyl-carrier protein]. Malonyl-CoA + Acyl-carrier protein <=> CoA + Malonyl-[acyl-carrier protein] (R01626, EC 2.3.1.39). Catalysed by [acyl-carrier-protein] S-malonyltransferase: IT6_08165.
(3) From the substrate of step 1: Acetyl-CoA => Acetyl-[acyl-carrier protein]. Reaction R01624. No gene is listed for this step.
(4) Acetyl-[acyl-carrier protein] + Malonyl-[acyl-carrier protein] => Acetoacetyl-[acp]. Reaction R04355 (fabF), as in step 1 of reaction sequence 1.
  Alternative to steps 3-4: Acetyl-CoA + Malonyl-[acyl-carrier protein] => Acetoacetyl-[acp]. Acetyl-CoA + Malonyl-[acyl-carrier protein] <=> Acetoacetyl-[acp] + CoA + CO2 (R10707, EC 2.3.1.180). Catalysed by 3-oxoacyl-[acyl-carrier-protein] synthase III: IT6_00770.

Further reactions
  Acyl-[acyl-carrier protein] + Malonyl-[acyl-carrier protein] => 3-Oxoacyl-[acyl-carrier protein]. Acyl-[acyl-carrier protein] + Malonyl-[acyl-carrier protein] <=> 3-Oxoacyl-[acyl-carrier protein] + CO2 + Acyl-carrier protein (R02768, EC 2.3.1.179). Catalysed by 3-oxoacyl-[acyl-carrier-protein] synthase II: fabF.
  3-Oxoacyl-[acyl-carrier protein] <=> (3R)-3-Hydroxyacyl-[acyl-carrier protein]. (3R)-3-Hydroxyacyl-[acyl-carrier protein] + NADP+ <=> 3-Oxoacyl-[acyl-carrier protein] + NADPH + H+ (R02767, EC 1.1.1.100). Catalysed by 3-oxoacyl-[acyl-carrier protein] reductase: fabG, IT6_03015.
  (3R)-3-Hydroxyacyl-[acyl-carrier protein] <=> trans-2,3-Dehydroacyl-[acyl-carrier protein]. (3R)-3-Hydroxyacyl-[acyl-carrier protein] <=> trans-2,3-Dehydroacyl-[acyl-carrier protein] + H2O (R10208, EC 4.2.1.59). Catalysed by UDP-3-O-[3-hydroxymyristoyl] N-acetylglucosamine deacetylase / 3-hydroxyacyl-[acyl-carrier-protein] dehydratase: IT6_05215.
  trans-2,3-Dehydroacyl-[acyl-carrier protein] <=> Acyl-[acyl-carrier protein]. Acyl-[acyl-carrier protein] + NAD+ <=> trans-2,3-Dehydroacyl-[acyl-carrier protein] + NADH + H+ (R01403, EC 1.3.1.9). Catalysed by enoyl-[acyl-carrier protein] reductase I: IT6_09195.
  trans-2,3-Dehydroacyl-[acyl-carrier protein] <=> Acyl-[acyl-carrier protein]. Acyl-[acyl-carrier protein] + NADP+ <=> trans-2,3-Dehydroacyl-[acyl-carrier protein] + NADPH + H+ (R01404, EC 1.3.1.10). Catalysed by enoyl-[acyl-carrier protein] reductase I: IT6_09195.
  Hexadecanoyl-[acp] + Malonyl-[acyl-carrier protein] => 3-Oxostearoyl-[acp]. Hexadecanoyl-[acp] + Malonyl-[acyl-carrier protein] <=> 3-Oxostearoyl-[acp] + Acyl-carrier protein + CO2 (R07762, EC 2.3.1.179). Catalysed by 3-oxoacyl-[acyl-carrier-protein] synthase II: fabF.
  3-Oxostearoyl-[acp] <=> (3R)-3-Hydroxyoctadecanoyl-[acyl-carrier protein]. 3-Oxostearoyl-[acp] + NADPH + H+ <=> (3R)-3-Hydroxyoctadecanoyl-[acyl-carrier protein] + NADP+ (R07763, EC 1.1.1.100). Catalysed by 3-oxoacyl-[acyl-carrier protein] reductase: fabG, IT6_03015.
  (2E)-Octadecenoyl-[acp] <=> Octadecanoyl-[acyl-carrier protein]. (2E)-Octadecenoyl-[acp] + NADH + H+ <=> Octadecanoyl-[acyl-carrier protein] + NAD+ (R07765, EC 1.3.1.9). Catalysed by enoyl-[acyl-carrier protein] reductase I: IT6_09195.

Other genes on the map
  IT6_08155: acyl carrier protein [K02078]

This pathway is Fatty acid biosynthesis - Methylacidiphilum caldifontis.
KEGG pathway mcao00061
Class: Metabolism > Lipid metabolism

Modules complete in this genome
  Fatty acid biosynthesis, initiation (M00082)
  Fatty acid biosynthesis, elongation (M00083)
